L-arginine degradation via ADI pathway in Pseudomonas corrugata

Class: Amino-acid degradation. Proteins placed by automatic annotation (unreviewed entries).

Sub-pathway: carbamoyl phosphate from L-arginine
Step 1 of 2: arginine deiminase (EC 3.5.3.6). Genes: arcA (ALQ77_00349, A0A3M3EE55)
  L-arginine + H2O = L-citrulline + NH4(+) [RHEA:19597]
